Protein homeostasis > proteolysis > metallopeptidase activities > M10-class metalloprotease (Matrixin)
Ananas comosus, MapMan bin assignment (PLAZA 5.0)

Identifier: 19.4.5.3
Parent bin: Protein homeostasis > proteolysis > metallopeptidase activities

Genes assigned to this bin (3):
- Aco002929
- Aco011710
- LOC109707222 (metalloendoproteinase 1-MMP-like)
